Alanine, aspartate and glutamate metabolism - Polystyrenella longa
KEGG pathway plon00250
Organism: Polystyrenella longa (Prokaryotes > Bacteria > Planctomycetota > Polystyrenella)
Derived from the reference map by orthology, which does not show that the pathway is active here.
Only part of this genome's gene assignments is listed here.
Class: Metabolism > Amino acid metabolism

GABA (gamma-Aminobutyrate) shunt (module M00027, partly present):
1. L-Glutamate => 4-Aminobutanoate. Reaction R00261.
2. 4-Aminobutanoate <=> Succinate semialdehyde. 4-Aminobutanoate + 2-Oxoglutarate <=> Succinate semialdehyde + L-Glutamate (R01648, EC 2.6.1.19). Catalysed by 4-aminobutyrate aminotransferase / (S)-3-amino-2-methylpropionate transaminase / 5-aminovalerate transaminase: davT (Pla110_01940).
3. Succinate semialdehyde => Succinate. Succinate semialdehyde + NAD+ + H2O <=> Succinate + NADH + H+ (R00713, EC 1.2.1.16). Catalysed by succinate-semialdehyde dehydrogenase / glutarate-semialdehyde dehydrogenase: sad (Pla110_28540). Alternatively: Succinate semialdehyde + NADP+ + H2O <=> Succinate + NADPH + H+ (R00714, EC 1.2.1.16, 1.2.1.79). Catalysed by succinate-semialdehyde dehydrogenase / glutarate-semialdehyde dehydrogenase: sad.

Further reactions:
* L-Glutamate <=> Ammonia + 2-Oxoglutarate. L-Glutamate + NAD+ + H2O <=> 2-Oxoglutarate + Ammonia + NADH + H+ (R00243, EC 1.4.1.3). Catalysed by glutamate dehydrogenase (NAD(P)+): gdhA (Pla110_20520).
* L-Glutamate <=> Ammonia + 2-Oxoglutarate. L-Glutamate + NADP+ + H2O <=> 2-Oxoglutarate + Ammonia + NADPH + H+ (R00248, EC 1.4.1.13, 1.4.1.3). Catalysed by glutamate dehydrogenase (NAD(P)+): gdhA; glutamate synthase (NADPH) large chain: gltB_2 (Pla110_21200); glutamate synthase (NADPH) small chain: gltB_1 (Pla110_21190).
* L-Glutamine + 2-Oxoglutarate => L-Glutamate. 2 L-Glutamate + NADP+ <=> L-Glutamine + 2-Oxoglutarate + NADPH + H+ (R00114, EC 1.4.1.13). Catalysed by glutamate synthase (NADPH) large chain: gltB_2; glutamate synthase (NADPH) small chain: gltB_1.
* L-Glutamate => L-Glutamine. ATP + L-Glutamate + Ammonia <=> ADP + Orthophosphate + L-Glutamine (R00253, EC 6.3.1.2). Catalysed by glutamine synthetase: glnA_1 (Pla110_02070), glnA_2 (Pla110_03790), glnA_3 (Pla110_05400), glnA_4 (Pla110_32310).
* L-Glutamine => Ammonia + L-Glutamate. L-Glutamine + H2O <=> L-Glutamate + Ammonia (R00256, EC 3.5.1.2, 6.3.5.5). Catalysed by carbamoyl-phosphate synthase large subunit: carB (Pla110_00210); carbamoyl-phosphate synthase small subunit: carA (Pla110_16130); phosphoribosylformylglycinamidine synthase subunit PurQ / glutaminase: Pla110_34240, purQ (Pla110_35830).
* L-Glutamine => Carbamoyl phosphate. 2 ATP + L-Glutamine + HCO3- + H2O <=> 2 ADP + Orthophosphate + L-Glutamate + Carbamoyl phosphate (R00575, EC 6.3.5.5). Catalysed by carbamoyl-phosphate synthase large subunit: carB; carbamoyl-phosphate synthase small subunit: carA.
* L-Glutamine => 5-Phosphoribosylamine. 5-Phosphoribosylamine + Diphosphate + L-Glutamate <=> L-Glutamine + 5-Phospho-alpha-D-ribose 1-diphosphate + H2O (R01072, EC 2.4.2.14). Catalysed by amidophosphoribosyltransferase: purF (Pla110_27490).
* (S)-1-Pyrroline-5-carboxylate <=> L-Glutamate. (S)-1-Pyrroline-5-carboxylate + NAD+ + 2 H2O <=> L-Glutamate + NADH + H+ (R00707, EC 1.2.1.88). Catalysed by RHH-type transcriptional regulator, proline utilization regulon repressor / proline dehydrogenase / delta 1-pyrroline-5-carboxylate dehydrogenase: rocA1 (Pla110_14940).
* (S)-1-Pyrroline-5-carboxylate <=> L-Glutamate. (S)-1-Pyrroline-5-carboxylate + NADP+ + 2 H2O <=> L-Glutamate + NADPH + H+ (R00708, EC 1.2.1.88). Catalysed by RHH-type transcriptional regulator, proline utilization regulon repressor / proline dehydrogenase / delta 1-pyrroline-5-carboxylate dehydrogenase: rocA1.
* Pyruvate => L-Alanine. L-Alanine + NAD+ + H2O <=> Pyruvate + Ammonia + NADH + H+ (R00396, EC 1.4.1.1). Catalysed by alanine dehydrogenase: ald (Pla110_21280).
* L-Alanine => Pyruvate. L-Alanine + Glyoxylate <=> Pyruvate + Glycine (R00369, EC 2.6.1.44). Catalysed by alanine-glyoxylate transaminase / serine-glyoxylate transaminase / serine-pyruvate transaminase: pucG (Pla110_38570).
* L-Aspartate <=> Oxaloacetate. L-Aspartate + 2-Oxoglutarate <=> Oxaloacetate + L-Glutamate (R00355, EC 2.6.1.1). Catalysed by aspartate aminotransferase: Pla110_38310.
* L-Aspartate => Oxaloacetate. L-Aspartate + H2O + Oxygen <=> Oxaloacetate + Ammonia + Hydrogen peroxide (R00357, EC 1.4.3.16). Catalysed by L-aspartate oxidase: nadB (Pla110_37250).
* L-Aspartate <=> L-Asparagine. ATP + L-Aspartate + L-Glutamine + H2O <=> AMP + Diphosphate + L-Asparagine + L-Glutamate (R00578, EC 6.3.5.4). Catalysed by asparagine synthase (glutamine-hydrolysing): asnB_1 (Pla110_10650), asnB_2 (Pla110_22900), asnB_3 (Pla110_37510), asnO (Pla110_39530).
* L-Aspartate => N6-(1,2-Dicarboxyethyl)-AMP. GTP + IMP + L-Aspartate <=> GDP + Orthophosphate + N6-(1,2-Dicarboxyethyl)-AMP (R01135, EC 6.3.4.4). Catalysed by adenylosuccinate synthase: purA (Pla110_14360).
* N6-(1,2-Dicarboxyethyl)-AMP => Fumarate. N6-(1,2-Dicarboxyethyl)-AMP <=> Fumarate + AMP (R01083, EC 4.3.2.2). Catalysed by adenylosuccinate lyase: purB (Pla110_04350).
* L-Aspartate => N-Carbamoyl-L-aspartate. Carbamoyl phosphate + L-Aspartate <=> Orthophosphate + N-Carbamoyl-L-aspartate (R01397, EC 2.1.3.2). Catalysed by aspartate carbamoyltransferase catalytic subunit: pyrB (Pla110_31100).
* L-Aspartate => N-(L-Arginino)succinate. ATP + L-Citrulline + L-Aspartate <=> AMP + Diphosphate + N-(L-Arginino)succinate (R01954, EC 6.3.4.5). Catalysed by argininosuccinate synthase: argG (Pla110_29570).
* N-(L-Arginino)succinate => Fumarate. N-(L-Arginino)succinate <=> Fumarate + L-Arginine (R01086, EC 4.3.2.1). Catalysed by argininosuccinate lyase: Pla110_02710.
